tRNA modification in Halapricum salinum CBA1105

Genome GCF_004799665.1 (Euryarchaeota); 33 of 67 orthologous groups present.

- DusA, tRNA-dihydrouridine synthase (COG0042; EC 1.3.1.91): DV733_RS11775 (WP_049994514.1, 254 aa)
- MiaB, tRNA A37 methylthiotransferase MiaB (COG0621; EC 2.8.4.3): DV733_RS10150 (WP_049994798.1, 427 aa)
- TsaC, tRNA A37 threonylcarbamoyladenosine synthetase subunit TsaC/SUA5/YrdC (COG0009; EC 2.7.7.87): DV733_RS07500 (WP_049995287.1, 193 aa)
- TsaD, tRNA A37 threonylcarbamoyltransferase TsaD (COG0533; EC 2.3.1.234): DV733_RS05160 (WP_049994118.1, 551 aa)
- Bud32, tRNA A37 threonylcarbamoyltransferase component Bud32 (COG3642): DV733_RS05160 (WP_049994118.1, 551 aa), DV733_RS14305 (WP_049992667.1, 266 aa)
- Pcc1, tRNA A37 threonylcarbamoyladenosine modification (KEOPS) complex,  Pcc1 subunit (COG2892): DV733_RS09935 (WP_049994840.1, 81 aa)
- Trm11, tRNA G10 N-methylase Trm11 (COG1041; EC 2.1.1.214): DV733_RS00510 (WP_049994293.1, 331 aa)
- QueC, 7-cyano-7-deazaguanine synthase (queuosine biosynthesis) (COG0603; EC 6.3.4.20): DV733_RS01180 (WP_049993360.1, 236 aa), DV733_RS08650 (WP_049995075.1, 241 aa)
- QueD, 6-pyruvoyl-tetrahydropterin synthase (COG0720; EC 4.1.2.50): DV733_RS01170 (WP_079979395.1, 155 aa), DV733_RS08640 (WP_049995077.1, 149 aa)
- QueE, 7-carboxy-7-deazaguanine synthase NrdG/QueE (COG0602; EC:4.3.99.3): DV733_RS01175 (WP_049994301.1, 260 aa), DV733_RS08645 (WP_049995076.1, 259 aa)
- CCA1, tRNA nucleotidyltransferase (CCA-adding enzyme) (COG1746; EC 2.7.7.72): DV733_RS08585 (WP_049995087.1, 452 aa)
- Cgi121, tRNA threonylcarbamoyladenosine modification (KEOPS) complex,  Cgi121 subunit (COG1617): DV733_RS09815 (WP_049994863.1, 164 aa)
- Gcd14, tRNA A58 N-methylase Trm61 (COG2519; EC 2.1.1.220): DV733_RS07680 (WP_049995254.1, 242 aa)
- Pus10, tRNA U54 and U55 pseudouridine synthase Pus10 (COG1258; EC 5.4.99.25): DV733_RS10550 (WP_049994732.1, 428 aa)
- SEN2, tRNA splicing endonuclease subunit SEN34 (COG1676; EC 4.6.1.16): DV733_RS08800 (WP_049995045.1, 342 aa)
- TadA, tRNA(Arg) A34 adenosine deaminase TadA (COG0590; EC 3.5.4.33): DV733_RS01040 (WP_049993340.1, 154 aa)
- Tgt, Queuine/archaeosine tRNA-ribosyltransferase (COG0343; EC 2.4.2.29): DV733_RS01155 (WP_049993357.1, 415 aa), DV733_RS01165 (WP_161569331.1, 631 aa), DV733_RS03160 (WP_049993745.1, 499 aa)
- TiaS, tRNA(Ile2) C34 agmatinyltransferase TiaS (COG1571; EC 6.3.4.22): DV733_RS09680 (WP_049994889.1, 421 aa)
- TilS, tRNA(Ile)-lysidine synthase TilS/MesJ or tRNA-C32 2-thiocytidine synthase TtcA (COG0037; EC 6.3.4.19;EC 2.8.1.-): DV733_RS07950 (WP_049995205.1, 320 aa)
- TmcA, tRNA(Met) C34 N-acetyltransferase TmcA (COG1444; EC 2.3.1.193): DV733_RS00815 (WP_049993298.1, 751 aa)
- Trm4, tRNA-C34 or C48 C5-methylase Trm4/Trm9 (COG0144; EC:2.1.1.229;EC 2.1.1.-): DV733_RS13245 (WP_049992468.1, 303 aa)
- Trm5, tRNA-G37 N-methylase Trm5 (COG2520; EC 2.1.1.228): DV733_RS02470 (WP_049993610.1, 327 aa), DV733_RS09875 (WP_049994851.1, 351 aa)
- Trm7, tRNA-C32/G34 (ribose-2'-O)-methylase Trm7 (COG0293; EC 2.1.1.205): DV733_RS06495 (WP_049995523.1, 263 aa)
- TrmJ, tRNA-C32,U32 (ribose-2'-O)-methylase TrmJ or a related methyltransferase (COG0565; EC 2.1.1.200): DV733_RS13035 (WP_049992430.1, 241 aa)
- TrmO, tRNA (Thr-GGU) A37 N6-methylase (COG1720; EC 2.1.1.-): DV733_RS09055 (WP_049995000.1, 163 aa)
- TrmR, tRNA 5-hydroxyU34 O-methylase TrmR/YrrM (COG4122; EC 2.1.1.-): DV733_RS01560 (WP_049993432.1, 221 aa)
- TrmY, tRNA pseudouridine-54 N-methylase (COG1901; EC 2.1.1.257): DV733_RS01825 (WP_049993482.1, 197 aa)
- Trm1, tRNA-G26 N,N-dimethylase Trm1 (COG1867; EC 2.1.1.216): DV733_RS05445 (WP_049994171.1, 370 aa)
- TruA, tRNA-U38,U39,U40 pseudouridine synthase TruA (COG0101; EC 5.4.99.12): DV733_RS12625 (WP_049994368.1, 265 aa)
- TruB, tRNA-U55 pseudouridine synthase TruB (COG0130; EC 5.4.99.25): DV733_RS13450 (WP_049992508.1, 289 aa)
- TruD, tRNA(Glu) U13 pseudouridine synthase TruD (COG0585; EC 5.4.99.27): DV733_RS09915 (WP_049994843.1, 453 aa)
- Tyw1, Wyosine [tRNA(Phe)-imidazoG37] synthetase (COG0731; EC 4.1.3.44): DV733_RS03110 (WP_049993735.1, 327 aa)
- , Predicted subunit of tRNA(5-methylaminomethyl-2-thiouridylate) methyltransferase (COG2117): DV733_RS03245 (WP_049993760.1, 196 aa)
Not found in this genome: MiaA (COG0324), MiaE (COG4445), TsaB (COG1214), TsaE (COG0802), TcdA (COG1179), TrmB (COG0220), TrmD (COG0336), MnmA (COG0482), MnmC (COG4121), MnmE (COG0486), MnmG (COG0445), PcnB (COG0617), QueA (COG0809), QueFC (COG0780), QueG (COG1600), SelU (COG2603), SpoU (COG0566), Tan1 (COG1818), RluF (COG1187), Thg1 (COG4021), TmcAL (COG1323), Trl1 (COG5324), TrmA (COG2265), TrmFO (COG1206), Dcm (COG0270), CmoB (COG0500), CmoM (COG2227), TapT (COG1187), TrmK (COG2384), TrmL (COG0219), TrmN6 (COG4123), Trm10 (COG2419), Trm14 (COG0116), Tyw3 (COG1590)
